One subsystem of Gut microbiome atlas model msp_0217, a genome-scale metabolic model of Bacteroides ndongoniae (metagenomic species pangenome msp_0217): 13 reactions.
The model file names no subsystems; reactions are grouped by the subsystem or pathway that their identifiers have in BiGG, VMH, KEGG or MetaCyc, so a group may be only a fragment of its pathway.

1. 2-Dehydro-3-deoxy-D-octonate-8-phosphate, EC 2.5.1.55, 4.1.2.16
   H2O + Phosphoenolpyruvate + D-Arabinose5-phosphate => Phosphate + H+ + 3-Deoxy-D-manno-octulosonate8-phosphate  (cytosol)

2. 3-Deoxy-D-manno-octulosonate-8-phosphate 8-phosphohydrolase, EC 3.1.3.45
   H2O + 3-Deoxy-D-manno-octulosonate8-phosphate => Phosphate + H+ + KDO  (cytosol)

3. CTP:3-deoxy-D-manno-octulosonate cytidylyltransferase, EC 2.7.7.38
   CTP + KDO => PPi + CMP-KDO  (cytosol)

4. 3-deoxy-D-manno-octulosonic acid transferase, EC 2.-.-.-
   CMP-KDO + Lipid IV(A) <=> CMP + KDO-lipid IV(A)  (cytosol)

5. 3-deoxy-D-manno-octulosonic acid transferase, EC 2.-.-.-
   CMP-KDO + KDO-lipid IV(A) <=> CMP + kdo2-lipid iva  (cytosol)

6. Endotoxin Synthesis (lauroyl transferase), EC 2.3.1.-
   kdo2-lipid iva + Dodecanoyl-ACP => Lauroyl-KDO2-lipid IV(A) + ACP  (cytosol)

7. sedoheptulose 7-phosphate isomerase, EC 5.-.-.-
   Sedoheptulose7-phosphate <=> D-Glycero-D-manno-heptose7-phosphate  (cytosol)

8. (R)-3-Hydroxytetradecanoly-[acyl-carrier-protein]:UDP-N-acetyl-, EC 2.3.1.129
   UDP-N-acetylglucosamine + HMA => UDP-3-O-(beta-hydroxymyristoyl)-N-acetylglucosamine + ACP  (cytosol)

9. UDP-3-O-acetylglucosamine deacetylase, EC 3.5.1.-
   H2O + UDP-3-O-(beta-hydroxymyristoyl)-N-acetylglucosamine => Acetate + UDP-3-O-(beta-hydroxymyristoyl)-D-glucosamine  (cytosol)

10. UDP-3-O-(3-hydroxymyristoyl)glucosamine acyltransferase, EC 2.3.1.-
   UDP-3-O-(beta-hydroxymyristoyl)-D-glucosamine + HMA => H+ + UDP-2,3-bis(3-hydroxytetradecanoyl)glucosamine + ACP  (cytosol)

11. UDP-2,3-bis(3-hydroxytetradecanoyl)glucosamine diphosphatase, EC 3.6.1.-
   H2O + UDP-2,3-bis(3-hydroxytetradecanoyl)glucosamine => UMP + Lipid X  (cytosol)

12. UDP-2,3-bis(3-hydroxytetradecanoyl)-beta-D-glucosamine:2,3-bis-(3-, EC 2.4.1.182
   UDP-2,3-bis(3-hydroxytetradecanoyl)glucosamine + Lipid X <=> UDP + Lipid A disaccharide  (cytosol)

13. ATP:2,3,2',3'-tetrakis(3-hydroxytetradecanoyl)-D-glucosaminyl-beta-, EC 2.7.1.130
   ATP + Lipid A disaccharide => ADP + Lipid IV(A)  (cytosol)

Subsystem: Lipopolysaccharide biosynthesis